Urate degradation in Zobellella denitrificans

Class: Purine metabolism. Proteins placed by automatic annotation (unreviewed entries).

Sub-pathway: (S)-allantoin from urate
Step 3 of 3: 2-oxo-4-hydroxy-4-carboxy-5-ureidoimidazoline decarboxylase (EC 4.1.1.97). Genes: AN401_01860 (A0A231N0W8)
  5-hydroxy-2-oxo-4-ureido-2,5-dihydro-1H-imidazole-5-carboxylate + H(+) = (S)-allantoin + CO2 [RHEA:26301]
